# Chromatin organisation > post-translational histone modification > PRC1 bifunctional histone ubiquitination and methylation reader complex > core components > modification writer component BMI1

Organism: Glycine max
Source: MapMan bin assignment (PLAZA 5.0)

Genes assigned to this bin (8):
Glyma.20G210200 LOC100777543 LOC100778462 LOC100780935 LOC100783999 LOC100793731 LOC100815540 LOC124174248

Identifier: 12.3.6.1.1
Parent bin: Chromatin organisation > post-translational histone modification > PRC1 bifunctional histone ubiquitination and methylation reader complex > core components
